Carbohydrate-active enzymes of one genome, by CAZy family (locus or protein name [GenBank protein]).
Glycoside Hydrolases (GH) in 60 proteins; GlycosylTransferases (GT) in 44 proteins; Polysaccharide Lyases (PL) in 1 proteins; Carbohydrate Esterases (CE) in 4 proteins; Carbohydrate-Binding Modules (CBM) in 7 proteins

GH2 (2): J5A62_10635 [QUB84696.1]; J5A62_01935 [QUB84549.1]
GH3 (1): J5A62_10630 (BglX) [QUB84695.1]
GH13 (4): J5A62_07575 (PulA) [QUB83640.1]; J5A62_00710 [QUB83913.1]; J5A62_07780 [QUB83681.1]; J5A62_11220 [QUB84804.1]
GH16 (1): J5A62_00275 [QUB83835.1]
GH18 (2): J5A62_05560 [QUB83280.1]; J5A62_11700 [QUB84894.1]
GH18+CE4+GT2 (1): J5A62_10010 [QUB85218.1]
GH20 (2): J5A62_05795 [QUB83325.1]; J5A62_05595 [QUB83287.1]
GH23 (1): J5A62_01775 [QUB84099.1]
GH24 (3): J5A62_10875 [QUB84740.1]; J5A62_11350 [QUB84829.1]; J5A62_02120 [QUB84160.1]
GH25 (5): J5A62_09040 [QUB85048.1]; J5A62_04370 [QUB83065.1]; J5A62_09005 [QUB85042.1]; J5A62_02040 [QUB84146.1]; J5A62_09805 [QUB85181.1]
GH26 (1): J5A62_10975 [QUB85259.1]
GH27 (2): J5A62_00630 [QUB83898.1]; J5A62_00825 [QUB83932.1]
GH29 (3): J5A62_01550 [QUB84057.1]; J5A62_05575 [QUB83283.1]; J5A62_11185 [QUB84797.1]
GH32 (2): J5A62_07850 [QUB83695.1]; J5A62_07845 [QUB83694.1]
GH33 (1): J5A62_05600 [QUB83288.1]
GH37 (1): J5A62_11175 [QUB84795.1]
GH43 (1): J5A62_07465 [QUB83625.1]
GH57 (1): J5A62_03440 [QUB84406.1]
GH66 (2): J5A62_08915 [QUB85025.1]; J5A62_07975 [QUB83719.1]
GH73+CBM50 (1): J5A62_05065 [QUB83191.1]
GH84 (1): J5A62_08160 [QUB83754.1]
GH87 (3): J5A62_00100 [QUB83802.1]; J5A62_00105 [QUB83803.1]; J5A62_00095 [QUB83801.1]
GH92 (4): J5A62_11005 [QUB84763.1]; J5A62_05790 [QUB83324.1]; J5A62_11015 [QUB84765.1]; J5A62_05800 [QUB83326.1]
GH95 (1): J5A62_07270 [QUB83591.1]
GH97 (4): J5A62_07950 [QUB83715.1]; J5A62_00145 [QUB83811.1]; J5A62_11190 [QUB84798.1]; J5A62_00135 [QUB83809.1]
GH99 (1): J5A62_00140 [QUB83810.1]
GH109 (1): J5A62_04450 [QUB83079.1]
GH125 (1): J5A62_09935 [QUB85206.1]
GH130 (2): J5A62_10980 [QUB84759.1]; J5A62_05805 [QUB83327.1]
GH133 (1): J5A62_03430 [QUB84404.1]
GHnc (1): J5A62_07985 [QUB83721.1]
GHnc+CBMnc (1): J5A62_07980 [QUB83720.1]
GT2 (20): J5A62_00030 [QUB83789.1]; J5A62_05155 [QUB83208.1]; J5A62_10315 [QUB84634.1]; J5A62_02635 [QUB84257.1]; J5A62_05120 [QUB83201.1]; J5A62_10300 [QUB84631.1]; J5A62_07630 [QUB83651.1]; J5A62_08810 [QUB85007.1]; J5A62_05740 [QUB83315.1]; J5A62_00260 [QUB83833.1]; J5A62_05365 [QUB83247.1]; J5A62_05720 [QUB83311.1]; J5A62_11555 [QUB84867.1]; J5A62_02980 (fragment) [QUB84322.1]; J5A62_00230 [QUB83827.1]; J5A62_01055 [QUB83974.1]; J5A62_09720 [QUB85164.1]; J5A62_07075 [QUB83554.1]; J5A62_10310 [QUB84633.1]; J5A62_00235 [QUB83828.1]
GT3 (1): J5A62_00530 [QUB83879.1]
GT4 (6): J5A62_05100 [QUB83197.1]; J5A62_07635 [QUB83652.1]; J5A62_03435 [QUB84405.1]; J5A62_05125 [QUB83202.1]; J5A62_00250 [QUB83831.1]; J5A62_05110 [QUB83199.1]
GT5 (1): J5A62_04425 (fragment) [QUB83075.1]
GT11 (1): J5A62_05715 [QUB83310.1]
GT19 (1): J5A62_01750 (LpxB) [QUB84094.1]
GT28 (1): J5A62_07225 (MurG) [QUB83582.1]
GT30 (1): J5A62_06840 [QUB83516.1]
GT32 (1): J5A62_00240 [QUB83829.1]
GT35 (1): J5A62_00535 (GlgP) [QUB83880.1]
GT51 (3): J5A62_04275 (MtgA) [QUB83050.1]; J5A62_09870 [QUB85194.1]; J5A62_10455 [QUB84661.1]
GT101 (1): J5A62_05150 [QUB83207.1]
GT119 (2): J5A62_06255 (RodA) [QUB83412.1]; J5A62_07220 [QUB83581.1]
GT122 (1): J5A62_05130 [QUB83203.1]
GTnc (2): J5A62_09485 [QUB85122.1]; J5A62_09490 [QUB85123.1]
PL1 (1): J5A62_05750 [QUB83317.1]
CE4 (1): J5A62_09565 [QUB85137.1]
CE11 (1): J5A62_10440 [QUB84658.1]
CE20 (1): J5A62_00580 [QUB83889.1]
CBM48+GH13 (1): J5A62_04030 [QUB84516.1]
CBM50 (2): J5A62_07620 [QUB83649.1]; J5A62_09610 [QUB85146.1]
CBMnc (1): J5A62_11010 [QUB84764.1]
CBMnc+GH77 (1): J5A62_07570 [QUB83639.1]

Name of this entry: Prevotella histicola F0411.